L-tryptophan biosynthesis in Alkanindiges hydrocarboniclasticus

Class: Amino-acid biosynthesis. Proteins placed by automatic annotation (unreviewed entries).

Sub-pathway: L-tryptophan from chorismate
Step 1 of 5: anthranilate synthase (EC 4.1.3.27). Genes: trpE (BKE30_12170, A0A1S8CRL9)
  chorismate + L-glutamine = anthranilate + pyruvate + L-glutamate + H(+) [RHEA:21732]
Step 2 of 5: anthranilate phosphoribosyltransferase (EC 2.4.2.18). Genes: trpD (BKE30_07455, A0A1S8CWA0)
  N-(5-phospho-beta-D-ribosyl)anthranilate + diphosphate = 5-phospho-alpha-D-ribose 1-diphosphate + anthranilate [RHEA:11768]
Step 3 of 5: phosphoribosylanthranilate isomerase (EC 5.3.1.24). Genes: trpF (BKE30_03705, A0A1S8CW61)
  N-(5-phospho-beta-D-ribosyl)anthranilate = 1-(2-carboxyphenylamino)-1-deoxy-D-ribulose 5-phosphate [RHEA:21540]
Step 4 of 5: indole-3-glycerol-phosphate synthase (EC 4.1.1.48). Genes: trpC (BKE30_07460, A0A1S8CWU9)
  1-(2-carboxyphenylamino)-1-deoxy-D-ribulose 5-phosphate + H(+) = (1S,2R)-1-C-(indol-3-yl)glycerol 3-phosphate + CO2 + H2O [RHEA:23476]
Step 5 of 5: tryptophan synthase (EC 4.2.1.20). Genes: trpB (BKE30_03710, A0A1S8CXY3), trpA (BKE30_03755, A0A1S8CYM4)
  (1S,2R)-1-C-(indol-3-yl)glycerol 3-phosphate + L-serine = D-glyceraldehyde 3-phosphate + L-tryptophan + H2O [RHEA:10532]
